EMBL GEMs Actinoplanes philippinensis DSM 43019: Membrane Metabolism
Organism: Actinoplanes philippinensis DSM 43019
10 reactions and 1 gene.
The model file names no subsystems; reactions are grouped by the subsystem or pathway that their identifiers have in BiGG, VMH, KEGG or MetaCyc, so a group may be only a fragment of its pathway.

1. FASm220
   3 H+ + (S)-Methylmalonyl-CoA + 2 Nicotinamide adenine dinucleotide phosphate - reduced + Arachidic acid → CO2 + Coenzyme A + H2O + 2 Nicotinamide adenine dinucleotide phosphate + Methyl behenic acid  (cytosol)
   Genes: WP_093609126.1

2. FASm240
   3 H+ + (S)-Methylmalonyl-CoA + 2 Nicotinamide adenine dinucleotide phosphate - reduced + Methyl behenic acid → CO2 + Coenzyme A + H2O + 2 Nicotinamide adenine dinucleotide phosphate + Dimethyl lignoceric acid  (cytosol)
   Genes: WP_093609126.1

3. FASm260
   3 H+ + (S)-Methylmalonyl-CoA + 2 Nicotinamide adenine dinucleotide phosphate - reduced + Dimethyl lignoceric acid → CO2 + Coenzyme A + H2O + 2 Nicotinamide adenine dinucleotide phosphate + Tri-methyl hexacosanoate  (cytosol)
   Genes: WP_093609126.1

4. FASm280
   3 H+ + (S)-Methylmalonyl-CoA + 2 Nicotinamide adenine dinucleotide phosphate - reduced + Tri-methyl hexacosanoate → CO2 + Coenzyme A + H2O + 2 Nicotinamide adenine dinucleotide phosphate + Tetra-methyl octacosanoate  (cytosol)
   Genes: WP_093609126.1

5. PDIMAS
   2 H+ + 2 Tetra-methyl octacosanoate + Phthiocerol A → 2 H2O + Phthiocerol dimycocerosate A (Mtb)  (cytosol)

6. ARACHTA
   Acyl carrier protein + Arachidyl coenzyme A ⇌ Coenzyme A + Eicosanoyl-ACP (n-C20:0)  (cytosol)

7. PREPTHS
   14 H+ + 2 Malonyl-CoA + 2 (S)-Methylmalonyl-CoA + 10 Nicotinamide adenine dinucleotide phosphate - reduced + Eicosanoyl-ACP (n-C20:0) → 2 CO2 + 4 Coenzyme A + 5 H2O + 10 Nicotinamide adenine dinucleotide phosphate + Phthiocerol precursor bound ACP  (cytosol)

8. PREPHACPH
   H2O + Phthiocerol precursor bound ACP → Acyl carrier protein + H+ + Phthiocerol precursor  (cytosol)

9. PHTHDLS
   H+ + Phthiocerol precursor → CO2 + Phthiodolone  (cytosol)

10. PHTHS
   S-Adenosyl-L-methionine + Nicotinamide adenine dinucleotide phosphate - reduced + Phthiodolone → S-Adenosyl-L-homocysteine + Nicotinamide adenine dinucleotide phosphate + Phthiocerol A  (cytosol)